Organism: Ferrimonas marina. Proteins placed by automatic annotation (unreviewed entries).

Member: long-chain-acyl-CoA dehydrogenase (EC 1.3.8.8); medium-chain acyl-CoA dehydrogenase (EC 1.3.8.7). Genes: SAMN02745129_0619 (A0A1M5MEC1), SAMN02745129_4692 (A0A1M5Z5H9)
  a long-chain 2,3-saturated fatty acyl-CoA + oxidized [electron-transfer flavoprotein] + H(+) = a long-chain (2E)-enoyl-CoA + reduced [electron-transfer flavoprotein] [RHEA:17721]
  a medium-chain 2,3-saturated fatty acyl-CoA + oxidized [electron-transfer flavoprotein] + H(+) = a medium-chain (2E)-enoyl-CoA + reduced [electron-transfer flavoprotein] [RHEA:14477]
Member: acetyl-CoA C-acyltransferase (EC 2.3.1.16). Genes: fadI (SAMN02745129_3997, A0A1M5YAJ2), fadA (SAMN02745129_0324, A0A1M5ZHI7)
  an acyl-CoA + acetyl-CoA = a 3-oxoacyl-CoA + CoA [RHEA:21564]
Member: 3-hydroxyacyl-CoA dehydrogenase (EC 1.1.1.35). Genes: SAMN02745129_3996 (A0A1M5Y9U3), SAMN02745129_0323 (A0A1M5ZHN2)
  a (3S)-3-hydroxyacyl-CoA + NAD(+) = a 3-oxoacyl-CoA + NADH + H(+) [RHEA:22432]

Pathway: fatty acid beta-oxidation (lipid metabolism) in Ferrimonas marina.
